DUMP biosynthesis in Nadsonia fulvescens var. elongata DSM 6958

Class: Pyrimidine metabolism. Proteins placed by automatic annotation (unreviewed entries).

Sub-pathway: dUMP from dCTP (dUTP route)
Step 2 of 2: dUTP diphosphatase (EC 3.6.1.23). Genes: NADFUDRAFT_24935 (A0A1E3PIK0)
  dUTP + H2O = dUMP + diphosphate + H(+) [RHEA:10248]
